L-cysteine biosynthesis in Bactrocera dorsalis

Class: Amino-acid biosynthesis. Proteins placed by automatic annotation (unreviewed entries).

Sub-pathway: L-cysteine from L-homocysteine and L-serine
Step 1 of 2: cystathionine beta-synthase (EC 4.2.1.22). Genes: LOC105224361 (A0A6I9UT43)
  L-homocysteine + L-serine = L,L-cystathionine + H2O [RHEA:10112]
